Lysosome - Rattus norvegicus (rat)
KEGG pathway rno04142
Organism: Rattus norvegicus (rat) (Eukaryotes > Animals > Mammals > Rodents)
Projected from a reference pathway through KEGG orthologs, so not all of it need apply to this organism.
Class: Cellular Processes > Transport and catabolism

Lysosomes are membrane-delimited organelles in animal cells serving as the cell's main digestive compartment to which all sorts of macromolecules are delivered for degradation. They contain more than 40 hydrolases in an acidic environment (pH of about 5). After synthesis in the ER, lysosomal enzymes are decorated with mannose-6-phosphate residues, which are recognized by mannose-6-phosphate receptors in the trans-Golgi network. They are packaged into clathrin-coated vesicles and are transported to late endosomes. Substances for digestion are acquired by the lysosomes via a series of processes including endocytosis, phagocytosis, and autophagy.

Genes:
Ap1g2 (100362547): adaptor related protein complex 1 subunit gamma 2 [K12391]
Atp6v0a2 (116455): V-type proton ATPase 116 kDa subunit a [K02154]
Cltb (116561): clathrin light chain B [K04645]
Spam1 (117037): hyaluronidase PH-20 precursor [K01197; EC 3.2.1.35]
Scarb2 (117106): lysosome membrane protein 2 [K12384]
Ap3m2 (140667): AP-3 complex subunit mu-2 [K12398]
Atp6v0c (170667): V-type proton ATPase 16 kDa proteolipid subunit [K02155]
Ap3m1 (171126): AP-3 complex subunit mu-1 [K12398]
Ctsd (171293): cathepsin D precursor [K01379; EC 3.4.23.5]
Ap1g1 (171494): AP-1 complex subunit gamma-1 isoform 1 [K12391]
Dnase2 (171575): deoxyribonuclease-2-alpha precursor [K01158; EC 3.1.22.1]
Acp2 (24162): lysosomal acid phosphatase isoform 1x precursor [K14410; EC 3.1.3.2]
Fuca1 (24375): tissue alpha-L-fucosidase precursor [K01206; EC 3.2.1.51]
Gusb (24434): beta-glucuronidase precursor [K01195; EC 3.2.1.31]
Neu1 (24591): sialidase-1 precursor [K01186; EC 3.2.1.18]
Lamp2 (24944): lysosome-associated membrane glycoprotein 2 precursor [K06528]
Lipa (25055): lysosomal acid lipase/cholesteryl ester hydrolase precursor [K01052; EC 3.1.1.13]
Igf2r (25151): cation-independent mannose-6-phosphate receptor precursor [K06564]
Arsb (25227): arylsulfatase B precursor [K01135; EC 3.1.6.12]
Ctsz (252929): cathepsin Z precursor [K08568; EC 3.4.18.1]
Lamp1 (25328): lysosome-associated membrane glycoprotein 1 precursor [K06528]
Ctsc (25423): dipeptidyl peptidase 1 precursor [K01275; EC 3.4.14.1]
Ctse (25424): cathepsin E isoform 1 precursor [K01382; EC 3.4.23.34]
Ctsh (25425): pro-cathepsin H precursor [K01366; EC 3.4.22.16]
Psap (25524): prosaposin isoform A preproprotein [K12382]
Ctsl (25697): procathepsin L preproprotein [K01365; EC 3.4.22.15]
Slc11a2 (25715): natural resistance-associated macrophage protein 2 isoform 1 [K21398]
Acp5 (25732): tartrate-resistant acid phosphatase type 5 isoform 2 precursor [K14379; EC 3.1.3.2]
Npc1 (266732): NPC intracellular cholesterol transporter 1 precursor [K12385]
Gm2a (282838): ganglioside GM2 activator precursor [K12383]
Npc2 (286898): NPC intracellular cholesterol transporter 2 precursor [K13443]
Gnptg (287134): N-acetylglucosamine-1-phosphotransferase subunit gamma precursor [K10087]
Cd68 (287435): macrosialin precursor [K06501]
Ctns (287478): cystinosin precursor [K12386]
Mcoln1 (288371): mucolipin-1 [K04992]
Psapl1 (289720): proactivator polypeptide-like 1 precursor [K12382]
Ctsg (290257): cathepsin G precursor [K01319; EC 3.4.21.20]
Aga (290923): N(4)-(Beta-N-acetylglucosaminyl)-L-asparaginase precursor [K01444; EC 3.5.1.26]
Ctsj (29174): cathepsin J precursor [K09599; EC 3.4.22.-]
Ctsk (29175): cathepsin K precursor [K01371; EC 3.4.22.38]
Cd63 (29186): CD63 antigen [K06497]
Atp6v0d1 (291969): V-type proton ATPase subunit d 1 [K02146]
Galns (292073): N-acetylgalactosamine-6-sulfatase precursor [K01132; EC 3.1.6.4]
Fuca2 (292485): plasma alpha-L-fucosidase precursor [K01206; EC 3.2.1.51]
Gga2 (293455): ADP-ribosylation factor-binding protein GGA2 [K12404]
Cln3 (293485): battenin [K12389]
Tcirg1 (293650): V-type proton ATPase 116 kDa subunit a [K02154]
Ctsw (293676): cathepsin W precursor [K08569; EC 3.4.22.-]
Ppt1 (29411): palmitoyl-protein thioesterase 1 precursor [K01074; EC 3.1.2.22]
Hexb (294673): beta-hexosaminidase subunit beta precursor [K12373; EC 3.2.1.52]
Ctsa (296370): lysosomal protective protein precursor [K13289; EC 3.4.16.5]
Ap1b1 (29663): AP-1 complex subunit beta-1 [K12392]
Atp6v0a4 (296981): V-type proton ATPase 116 kDa subunit a [K02154]
Atp6v0a1 (29757): V-type proton ATPase 116 kDa subunit a1 [K02154]
Atp6v1h (297797): V-type proton ATPase subunit H [K02144]
Atp6v0d2 (297932): V-type proton ATPase subunit d 2 [K02146]
Atp6v0b (298451): V-type proton ATPase 21 kDa proteolipid subunit [K03661]
Laptm4a (298875): lysosomal-associated transmembrane protein 4A [K12387]
Gns (299825): N-acetylglucosamine-6-sulfatase precursor [K01137; EC 3.1.6.14]
Gga1 (300066): ADP-ribosylation factor-binding protein GGA1 isoform 2 [K12404]
Hexa (300757): beta-hexosaminidase subunit alpha precursor [K12373; EC 3.2.1.52]
Hyal3 (300993): hyaluronidase-3 precursor [K01197; EC 3.2.1.35]
Ap3s1 (302290): AP-3 complex subunit sigma-1 isoform 1 [K12399]
Ap1s2 (302671): AP-1 complex subunit sigma-2 [K12394]
Arsg (303631): arylsulfatase G precursor [K12381; EC 3.1.6.-]
Lamp3 (303801): lysosome-associated membrane glycoprotein 3 precursor [K06562]
Ap4m1 (304344): AP-4 complex subunit mu-1 isoform 1 [K12402]
Cln5 (306128): ceroid-lipofuscinosis neuronal protein 5 precursor [K12390]
Ap1m1 (306332): AP-1 complex subunit mu-1 [K12393]
Ctsm (306720): cathepsin M precursor [K09600; EC 3.4.22.-]
Dmxl1 (307429): dmX-like protein 1 [K24155]
Meak7 (307901): MTOR-associated protein MEAK7 [K27947]
Ap3b2 (308777): AP-3 complex subunit beta-2 [K12397]
Smpd1 (308909): sphingomyelin phosphodiesterase [K12350; EC 3.1.4.12]
Ap3b1 (309969): AP-3 complex subunit beta-1 [K12397]
Cln5l1 (310166): ceroid-lipofuscinosis neuronal protein 5 homolog [K12390]
Ap4b1 (310746): AP-4 complex subunit beta-1 [K12401]
Manba (310864): beta-mannosidase precursor [K01192; EC 3.2.1.25]
Ap4e1 (311404): AP-4 complex subunit epsilon-1 [K12400]
M6pr (312689): cation-dependent mannose-6-phosphate receptor precursor [K10089]
Galc (314360): galactocerebrosidase precursor [K01202; EC 3.2.1.46]
Ap3d1 (314633): AP-3 complex subunit delta-1 [K12396]
Laptm4b (315047): lysosomal-associated transmembrane protein 4B [K12387]
Naga (315165): alpha-N-acetylgalactosaminidase precursor [K01204; EC 3.2.1.49]
Arsa (315222): arylsulfatase A precursor [K01134; EC 3.1.6.8]
Dmxl2 (315676): dmX-like protein 2 isoform X1 [K24155]
Glb1 (316033): beta-galactosidase precursor [K12309; EC 3.2.1.23]
Slc11a1 (316519): natural resistance-associated macrophage protein 1 [K12347]
Nagpa (360476): N-acetylglucosamine-1-phosphodiester alpha-N-acetylglucosaminidase [K01125; EC 3.1.4.45]
Naglu (360630): alpha-N-acetylglucosaminidase isoform X1 [K01205; EC 3.2.1.50]
Gga3 (360658): ADP-ribosylation factor-binding protein GGA3 [K12404]
Ap1s1 (360785): adaptor-related protein complex 1, sigma 1 subunit [K12394]
Idua (360904): alpha-L-iduronidase precursor [K01217; EC 3.2.1.76]
Entpd4 (361063): ectonucleoside triphosphate diphosphohydrolase 4 [K12305; EC 3.6.1.6]
Hgsnat (361165): heparan-alpha-glucosaminide N-acetyltransferase precursor [K10532; EC 2.3.1.78]
Man2b1 (361378): lysosomal alpha-mannosidase precursor [K12311; EC 3.2.1.24]
Pla2g15 (361401): phospholipase A2 group XV precursor [K06129; EC 3.1.1.5]
Ctsf (361704): cathepsin F precursor [K01373; EC 3.4.22.41]
Mfsd8 (361939): major facilitator superfamily domain-containing protein 8 [K12307]
Sumf1 (362409): formylglycine-generating enzyme precursor [K13444; EC 1.8.3.7]
Gnptab (362865): N-acetylglucosamine-1-phosphate transferase subunits alpha and beta [K08239; EC 2.7.8.17]
Slc17a5 (363103): sialin [K12301]
Gla (363494): alpha-galactosidase A [K01189; EC 3.2.1.22]
Ids (363513): iduronate 2-sulfatase isoform X1 [K01136; EC 3.1.6.13]
Ap4s1 (366618): AP-4 complex subunit sigma-1 [K12403]
Ap1m2 (367038): AP-1 complex subunit mu-2 [K12393]
Hyal1 (367166): hyaluronidase-1 precursor [K01197; EC 3.2.1.35]
Ap1s3 (367304): AP-1 complex subunit sigma-3 [K12395]
Gaa (367562): lysosomal alpha-glucosidase precursor [K12316; EC 3.2.1.20]
Hyal4 (404783): hyaluronidase-4 [K01197; EC 3.2.1.35]
Ncoa7 (498995): nuclear receptor coactivator 7 isoform X3 [K25442]
Hyal6 (500051): hyaluronoglucosaminidase 6 precursor [K01197; EC 3.2.1.35]
Hyal5 (500052): hyaluronidase PH-20 [K01197; EC 3.2.1.35]
Ctss (50654): cathepsin S preproprotein [K01368; EC 3.4.22.27]
Cltc (54241): clathrin heavy chain 1 [K04646]
Ppt2 (54398): lysosomal thioesterase PPT2 precursor [K01074; EC 3.1.2.22]
Dnase2b (59296): deoxyribonuclease-2-beta precursor [K01158; EC 3.1.22.1]
Napsa (60575): napsin-A precursor [K08565; EC 3.4.23.-]
Lgmn (63865): legumain precursor [K01369; EC 3.4.22.34]
Abcb9 (63886): ATP-binding cassette sub-family B member 9 [K05656]
Hyal2 (64468): hyaluronidase-2 precursor [K01197; EC 3.2.1.35]
Ctsb (64529): cathepsin B preproprotein [K01363; EC 3.4.22.1]
Litaf (65161): lipopolysaccharide-induced tumor necrosis factor-alpha factor homolog [K19363]
Wdr7 (66031): WD repeat-containing protein 7 isoform 1 [K24738]
Ap3s2 (683402): AP-3 complex subunit sigma-2 [K12399]
Ctso (684529): cathepsin O precursor [K01374; EC 3.4.22.42]
Gba1 (684536): glucosylceramidase precursor [K01201; EC 3.2.1.45]
Sgsh (688293): N-sulphoglucosamine sulphohydrolase isoform X1 [K01565; EC 3.10.1.1]
Abca2 (79248): ATP-binding cassette sub-family A member 2 [K05642]
Tpp1 (83534): tripeptidyl-peptidase 1 precursor [K01279; EC 3.4.14.9]
Sort1 (83576): sortilin precursor [K12388]
Atp6ap1 (83615): V-type proton ATPase subunit S1 precursor [K03662]
Cd164 (83689): sialomucin core protein 24 precursor [K06546]
Clta (83800): clathrin light chain A [K04644]
Asah1 (84431): acid ceramidase precursor [K12348; EC 3.5.1.23]
Laptm5 (89783): lysosomal-associated transmembrane protein 5 [K12387]

Compounds on the reference map, across all species:
ATP; ADP; D-Mannose; D-Mannose 6-phosphate

Related pathways:
Other glycan degradation; Glycosaminoglycan degradation; SNARE interactions in vesicular transport; Autophagy - animal; Endocytosis

References:
Eskelinen EL et al. At the acidic edge: emerging functions for lysosomal membrane proteins. Trends Cell Biol 13:137-45 (2003) doi:10.1016/S0962-8924(03)00005-9
Neufeld EF. Lysosomal storage diseases. Annu Rev Biochem 60:257-80 (1991) PMID:1883197
von Figura K and Hasilik A. Lysosomal enzymes and their receptors. Annu Rev Biochem 55:167-93 (1986) PMID:2943218
Janvier K and Bonifacino JS. Role of the endocytic machinery in the sorting of lysosome-associated membrane proteins. Mol Biol Cell 16:4231-42 (2005) doi:10.1091/mbc.E05-03-0213
Vergarajauregui S and Puertollano R. Mucolipidosis type IV: the importance of functional lysosomes for efficient autophagy. Autophagy 4:832-4 (2008) doi:10.4161/auto.6567
Jaskolka MC et al. RAVE and Rabconnectin-3 Complexes as Signal Dependent Regulators of Organelle Acidification. Front Cell Dev Biol 9:698190 (2021) doi:10.3389/fcell.2021.698190
Majdoul S and Compton AA. Lessons in self-defence: inhibition of virus entry by intrinsic immunity. Nat Rev Immunol 10.1038/s41577-021-00626-8 (2021) doi:10.1038/s41577-021-00626-8
